Organism: Bacteroides sp. D22
Category: Metabolite Pathway / Metabolic
Propagated by homology from SMP0001000

Reactions among these elements:
1. Imidazole acetol-phosphate + L-Glutamic acid => Oxoglutaric acid + L-histidinol-phosphate; catalysed by  histidinol-phosphate aminotransferase 	
2. Phosphoribosyl pyrophosphate + Hydrogen Ion => Pyrophosphate + Phosphoribosyl-ATP; catalysed by ATP phosphoribosyltransferase

Proteins:
ATP phosphoribosyltransferase; Histidine biosynthesis bifunctional protein hisIE; 1-(5-phosphoribosyl)-5-[(5-phosphoribosylamino)methylideneamino] imidazole-4-carboxamide isomerase; Histidine biosynthesis bifunctional protein hisB; Histidinol-phosphate aminotransferase; Histidinol dehydrogenase; Imidazole glycerol phosphate synthase subunit hisH; Imidazole glycerol phosphate synthase subunit hisF

Genes in the diagram:
hisG, hisI, hisA, hisB, hisC, hisD, hisH, hisF

Compounds and other labels in the diagram:
1-(5'-Phosphoribosyl)-5-amino-4-imidazolecarboxamide; 5-Aminoimidazole-4-carboxamide; D-Erythro-imidazole-glycerol-phosphate; Histidinal; Hydrogen Ion; Imidazole acetol-phosphate; L-Glutamic acid; L-Glutamine; L-Histidine; L-Histidinol; L-histidinol-phosphate; NAD; NADH; NAD  H+; Oxoglutaric acid; Phosphate; Phosphoribosyl-AMP; Phosphoribosyl-ATP; PhosphoribosylformiminoAICAR-phosphate; Phosphoribosyl pyrophosphate; Pyrophosphate; Water

Description:
Histidine biosynthesis starts with a product of PRPP biosynthesis pathway, phosphoribosyl pyrophosphate which interacts with a hydrogen ion through an ATP phosphoribosyltransferase resulting in an pyrophosphate and a phosphoribosyl-ATP. The phosphoribosyl-ATP interacts with water through a phosphoribosyl-AMP cyclohydrolase / phosphoribosyl-ATP pyrophosphatase resulting in the release of pyrophosphate, hydrogen ion and a phosphoribosyl-AMP. The same enzyme proceeds to interact with phosphoribosyl-AMP and water resulting in a 1-(5'-Phosphoribosyl)-5-amino-4-imidazolecarboxamide. The product is then isomerized by a N-(5'-phospho-L-ribosyl-formimino)-5-amino-1-(5'-phosphoribosyl)-4-imidazolecarboxamide isomerase resulting in a PhosphoribosylformiminoAICAR-phosphate, which reacts with L-glutamine through an imidazole glycerol phosphate synthase resulting in a L-glutamic acid, hydrogen ion, 5-aminoimidazole-4-carboxamide and a D-erythro-imidazole-glycerol-phosphate. D-erythro-imidazole-glycerol-phosphate reacts with a imidazoleglycerol-phosphate dehydratase / histidinol-phosphatase, dehydrating the compound and resulting in a imidazole acetol-phosphate. Next, imidazole acetol-phosphate reacts with L-glutamic acid through a histidinol-phosphate aminotransferase, releasing oxoglutaric acid and L-histidinol-phosphate. The latter compound interacts with water and a imidazoleglycerol-phosphate dehydratase / histidinol-phosphatase resulting in L-histidinol and phosphate. L-histidinol interacts with a NAD-driven histidinol dehydrogenase resulting in a Histidinal. Histidinal in turn reacts with water in a NAD driven histidinal dehydrogenase resulting in L-Histidine. L-Histidine then represses ATP phosphoribosyltransferase, regulation its own biosynthesis.

Pathway: Secondary Metabolites: Histidine Biosynthesis (SMP0645272)